RNA processing > spliceosome-mediated pre-mRNA splicing > MAC/NTC spliceosome-associated complex > associated components > component *(CWC21)
Solanum tuberosum, MapMan bin assignment (Mercator4 v7, UniTato)

Identifier: 15.1.5.2.7
Parent bin: RNA processing > spliceosome-mediated pre-mRNA splicing > MAC/NTC spliceosome-associated complex > associated components

Genes assigned to this bin (1):
- Soltu.DM.09G029470
